Pathway: Polyketide sugar unit biosynthesis - Candidatus Formimonas warabiya
KEGG pathway fwa00523
Organism: Candidatus Formimonas warabiya (Prokaryotes > Bacteria > Clostridia > Formimonas)
The steps and any description are KEGG's general ones. This genome's genes are matched to them by orthology.
Class: Metabolism > Metabolism of terpenoids and polyketides

[dTDP-L-Rha biosynthesis, Glc-1P => dTDP-L-Rha (module M00793, partly present)]
1) D-Glucose 1-phosphate => dTDP-glucose. dTTP + D-Glucose 1-phosphate <=> Diphosphate + dTDP-glucose (R02328, EC 2.7.7.24). Catalysed by glucose-1-phosphate thymidylyltransferase: DCMF_06565, DCMF_21310.
2) dTDP-glucose => dTDP-4-oxo-6-deoxy-D-glucose. dTDP-glucose <=> dTDP-4-oxo-6-deoxy-D-glucose + H2O (R06513, EC 4.2.1.46). Catalysed by dTDP-glucose 4,6-dehydratase: DCMF_06560, DCMF_11980, DCMF_21315.
3) dTDP-4-oxo-6-deoxy-D-glucose => dTDP-4-dehydro-beta-L-rhamnose. Reaction R06514. No gene is listed for this step.
4) dTDP-4-dehydro-beta-L-rhamnose => dTDP-L-rhamnose. Reaction R02777. No gene is listed for this step.

[Compounds on the reference map, across all species]
D-Glucose 1-phosphate; dTDP-4-dehydro-beta-L-rhamnose; dTDP-glucose; dTDP-6-deoxy-beta-L-talose; dTDP-L-rhamnose; dTDP-4-amino-4,6-dideoxy-D-glucose; dTDP-D-glucuronate; dTDP-3,4-dioxo-2,6-dideoxy-D-glucose; dTDP-D-fucose; dTDP-4-dimethylamino-4,6-dideoxy-5-C-methyl-D-allose; dTDP-4-oxo-5-C-methyl-L-rhamnose; dTDP-4-amino-4,6-dideoxy-5-C-methyl-D-allose; dTDP-4-oxo-6-deoxy-D-glucose; dTDP-3-oxo-6-deoxy-D-glucose; dTDP-3-oxo-4,6-dideoxy-D-glucose; dTDP-3-amino-3,4,6-trideoxy-D-glucose; dTDP-D-desosamine; dTDP-6-deoxy-D-allose; dTDP-3-methyl-4-oxo-2,6-dideoxy-L-allose; dTDP-L-mycarose; Maltol; dTDP-L-megosamine; dTDP-L-olivose; dTDP-L-oleandrose; dTDP-4-oxo-2,6-dideoxy-D-glucose; dTDP-3-amino-3,6-dideoxy-D-glucose; dTDP-4-oxo-6-deoxy-D-allose; dTDP-4-oxo-2,6-dideoxy-L-mannose; dTDP-4-oxo-2,6-dideoxy-D-allose; dTDP-D-mycaminose; dTDP-3-amino-2,3,6-trideoxy-4-keto-D-glucose; dTDP-5-dimethyl-L-lyxose; dTDP-3-oxo-2,6-dideoxy-D-glucose; dTDP-2,6-dideoxy-D-kanosamine; dTDP-D-angolosamine; dTDP-4-oxo-2,3,6-trideoxy-D-glucose; dTDP-4-amino-2,3,4,6-tetradeoxy-D-glucose; dTDP-D-forosamine; dTDP-3-methyl-4-oxo-2,6-dideoxy-D-glucose; dTDP-3-amino-3,6-dideoxy-alpha-D-galactopyranose; dTDP-3-dimethylamino-3,6-dideoxy-alpha-D-galactopyranose; dTDP-3-dehydro-6-deoxy-alpha-D-galactopyranose; dTDP-3-acetamido-3,6-dideoxy-alpha-D-galactopyranose; dTDP-alpha-D-fucofuranose; dTDP-3-O-methyl-4-oxo-2,6-dideoxy-L-mannose; dTDP-3-N,N-dimethylamino-2,3,6-trideoxy-4-keto-D-glucose; dTDP-3-N,N-dimethylamino-4-oxo-2,3,6-trideoxy-L-allose; dTDP-4-hydroxyamino-4,6-dideoxy-alpha-D-glucose; dTDP-4-deoxy-4-thio-alpha-D-digitoxose; dTDP-3-O-methyl-beta-L-rhamnose; dTDP-4-oxo-alpha-D-xylose; dTDP-4-oxo-2-deoxy-alpha-D-pentos-2-ene; dTDP-4-oxo-2-deoxy-beta-L-xylose; dTDP-4-amino-2,4-dideoxy-beta-L-xylose; dTDP-4-methylamino-2,4-dideoxy-beta-L-xylose; dTDP-4-ethylamino-3-O-methyl-2,4-dideoxy-L-threo-pentopyranose; dTDP-3-methyl-4-oxo-alpha-D-ribopyranose; dTDP-madurosamine

[Related pathways]
* Novobiocin biosynthesis; Amino sugar and nucleotide sugar metabolism; Streptomycin biosynthesis
